Organism: Boechera stricta
Source: BstrictaCyc enzyme list, placed on PMN pathways by enzyme name (computationally predicted pathway/genome database)

Reaction steps:
1. a 1-phosphatidyl-1D-myo-inositol 4,5-bisphosphate + H2O => a 1,2-diacyl-sn-glycerol + D-myo-inositol (1,4,5)-trisphosphate + H+ (EC 3.1.4.11)
   enzyme: 1-phosphatidylinositol-4,5-bisphosphate phosphodiesterase, encoded by Bostr.22252s0217, Bostr.18473s0235, Bostr.23794s0049, Bostr.25542s0039, Bostr.26833s0380, Bostr.26833s0382, Bostr.26833s0379, Bostr.20505s0162
2. a phosphatidylcholine + H2O => phosphocholine + a 1,2-diacyl-sn-glycerol + H+ (EC 3.1.4.3)
   enzyme: phosphatidylcholine phosphohydrolase, encoded by Bostr.18473s0088, Bostr.25219s0231, Bostr.19046s0069, Bostr.19046s0068, Bostr.19046s0070, Bostr.29505s0017
3. a phosphatidylcholine + H2O => a 1-lysophosphatidylcholine + a fatty acid + H+ (EC 3.1.1.32)
   enzyme: phospholipase A1, encoded by Bostr.15697s0335, Bostr.15697s0461, Bostr.0556s0128, Bostr.24513s0058, Bostr.24513s0181, Bostr.24513s0117, Bostr.14881s0002, Bostr.30275s0144, Bostr.30275s0330, Bostr.30275s0457, Bostr.15774s0129, Bostr.25993s0512, Bostr.25993s0291, Bostr.26675s0052, Bostr.13671s0404, Bostr.25219s0332, Bostr.25219s0279, Bostr.25219s0386, Bostr.12659s0195, Bostr.6864s0169, Bostr.19046s0043, Bostr.26527s0347, Bostr.26527s0348, Bostr.1040s0036
4. a phosphatidylcholine + H2O => a 2-lysophosphatidylcholine + a fatty acid + H+ (EC 3.1.1.4)
   enzyme: phosphatidylcholine sn-2 acylhydrolase, encoded by Bostr.7867s0751, Bostr.7867s1567, Bostr.15697s0078, Bostr.7867s1561, Bostr.7867s1562, Bostr.7867s0798, Bostr.7867s0828, Bostr.7867s0797, Bostr.0556s0128, Bostr.18351s0426, Bostr.24399s0016, Bostr.15774s0129, Bostr.30057s0054, Bostr.13158s0324, Bostr.0697s0111, Bostr.7200s0017, Bostr.23794s0151, Bostr.6864s0169, Bostr.1040s0036, Bostr.3148s0111
5. a phosphatidylcholine + H2O => a phosphatidate + choline + H+ (EC 3.1.4.4)
   enzyme: phosphatidylcholine cholineesterase, encoded by Bostr.7867s1444, Bostr.2570s0113, Bostr.25993s0576, Bostr.28625s0014, Bostr.28625s0117, Bostr.29827s0279, Bostr.25463s0140, Bostr.7128s0041, Bostr.0124s0047, Bostr.21713s0001, Bostr.21713s0002

Genes (65): Bostr.22252s0217, Bostr.18473s0235, Bostr.23794s0049, Bostr.25542s0039, Bostr.26833s0380, Bostr.26833s0382, Bostr.26833s0379, Bostr.20505s0162, Bostr.18473s0088, Bostr.25219s0231, Bostr.19046s0069, Bostr.19046s0068, Bostr.19046s0070, Bostr.29505s0017, Bostr.15697s0335, Bostr.15697s0461, Bostr.0556s0128, Bostr.24513s0058, Bostr.24513s0181, Bostr.24513s0117, Bostr.14881s0002, Bostr.30275s0144, Bostr.30275s0330, Bostr.30275s0457, Bostr.15774s0129, Bostr.25993s0512, Bostr.25993s0291, Bostr.26675s0052, Bostr.13671s0404, Bostr.25219s0332, Bostr.25219s0279, Bostr.25219s0386, Bostr.12659s0195, Bostr.6864s0169, Bostr.19046s0043, Bostr.26527s0347, Bostr.26527s0348, Bostr.1040s0036, Bostr.7867s0751, Bostr.7867s1567, Bostr.15697s0078, Bostr.7867s1561, Bostr.7867s1562, Bostr.7867s0798, Bostr.7867s0828, Bostr.7867s0797, Bostr.18351s0426, Bostr.24399s0016, Bostr.30057s0054, Bostr.13158s0324, Bostr.0697s0111, Bostr.7200s0017, Bostr.23794s0151, Bostr.3148s0111, Bostr.7867s1444, Bostr.2570s0113, Bostr.25993s0576, Bostr.28625s0014, Bostr.28625s0117, Bostr.29827s0279, Bostr.25463s0140, Bostr.7128s0041, Bostr.0124s0047, Bostr.21713s0001, Bostr.21713s0002

The pathway described above is: phospholipases

Identifier: LIPASYN-PWY
Synonyms: phospholipase pathway
Pathway class: Fatty Acid and Lipid Degradation; Metabolic Clusters
Evidence in the reference record: computational

Summary (from the reference record of this pathway):
Phospholipases hydrolyze phospholipids, and are ubiquitous in all organisms. In plants, at least four types of phospholipases have been reported including phospholipase A1 (PLA1), phospholipase A2 (PLA2), phospholipase C (PLC), and phospholipase D (PLD). PLAs are directly implicated in the removal of unusual fatty acids from phospholipids for their integration into triacylglycerol. PLAs are also involved in plant signal transduction, such as responding to auxin stimulation of growth, pathogen and elicitor (reviewed in[PMID 15130548]). PLCs hydrolyze phosphotidylinositol 4,5-bisphosphate (PIP2) to inositol 1,4,5-triphosphate and diacylglycerol, and are thus important in secondary messenger pathways[PMID 11377433]. Broad physiological activities have been postulated for PLDs, including plant responses to abscisic acid, ethylene, wounding, pathogen elicitation, seed germination, water loss, and nodulation[PMID 11706190]. PLA1 and PLA2 specifically hydrolyze the sn-1 and sn-2 acyl ester bond of phospholipids, respectively. In addition to PLA, phospholipase B (PLB) sequentially removes both sn-1 and sn-2 acyl groups of phospholipids.
